Organism: Ancylobacter novellus DSM 506. Proteins placed by automatic annotation (unreviewed entries).

Other members. Genes: Snov_0561 (D7A474)

Pathway: UDP-alpha-D-xylose biosynthesis (nucleotide-sugar biosynthesis) in Ancylobacter novellus DSM 506.
